Organism: Dialister succinatiphilus YIT 11850. Proteins placed by automatic annotation (unreviewed entries).

Sub-pathway: (S)-malate from fumarate
Step 1 of 1: fumarate hydratase (EC 4.2.1.2). Genes: fumC (HMPREF9453_00839, H1CZQ1)
  (S)-malate = fumarate + H2O [RHEA:12460]

Sub-pathway: succinate from succinyl-CoA (ligase route)
Step 1 of 1: succinate--CoA ligase (ADP-forming) (EC 6.2.1.5); succinate--CoA ligase (GDP-forming) (EC 6.2.1.4). Genes: sucC (HMPREF9453_01394, H1D1A6), sucD (HMPREF9453_01395, H1D1A7)
  succinate + ATP + CoA = succinyl-CoA + ADP + phosphate [RHEA:17661]
  GTP + succinate + CoA = succinyl-CoA + GDP + phosphate [RHEA:22120]

Pathway: tricarboxylic acid cycle (carbohydrate metabolism) in Dialister succinatiphilus YIT 11850.
